MapMan bin: RNA processing > organelle machinery > RNA modification > C-to-U RNA editing > PPR-type RNA editing factor activities > RNA editing factor (MEF11)
Species: Malus domestica
Database: MapMan bin assignment (PLAZA 5.0)
Identifier: 16.11.3.3.4.9
Parent bin: RNA processing > organelle machinery > RNA modification > C-to-U RNA editing > PPR-type RNA editing factor activities

Genes assigned to this bin (1):
- MD13G1194200
